Protein lipoylation via endogenous pathway in Pseudonocardia cypriaca

Class: Protein modification. Proteins placed by automatic annotation (unreviewed entries).

Sub-pathway: protein N(6)-(lipoyl)lysine from octanoyl-[acyl-carrier-protein]
Step 1 of 2: lipoyl(octanoyl) transferase (EC 2.3.1.181). Genes: lipB (FB388_0472, A0A543GAL9), lipB (FB388_2130, A0A543GFD4)
  octanoyl-[ACP] + L-lysyl-[protein] = N(6)-octanoyl-L-lysyl-[protein] + holo-[ACP] + H(+) [RHEA:17665]
Step 2 of 2: lipoyl synthase (EC 2.8.1.8). Genes: lipA (FB388_2128, A0A543GFA6)
  [[Fe-S] cluster scaffold protein carrying a second [4Fe-4S](2+) cluster] + N(6)-octanoyl-L-lysyl-[protein] + 2 oxidized [2Fe-2S]-[ferredoxin] + 2 S-adenosyl-L-methionine + 4 H(+) = [[Fe-S] cluster scaffold protein] + N(6)-[(R)-dihydrolipoyl]-L-lysyl-[protein] + 4 Fe(3+) + 2 hydrogen sulfide + 2 5'-deoxyadenosine + 2 L-methionine + 2 reduced [2Fe-2S]-[ferredoxin] [RHEA:16585]
